L-kynurenine degradation in Litomosoides sigmodontis

Class: Amino-acid degradation. Proteins placed by automatic annotation (unreviewed entries).

Sub-pathway: L-alanine and anthranilate from L-kynurenine
Step 1 of 1: kynureninase (EC 3.7.1.3). Genes: NLS_LOCUS154 (A0A3P6S6G7)
  3-hydroxy-L-kynurenine + H2O = 3-hydroxyanthranilate + L-alanine + H(+) [RHEA:25143]
  L-kynurenine + H2O = anthranilate + L-alanine + H(+) [RHEA:16813]
